Cytoskeleton in muscle cells - Argentina anserina (silverweed cinquefoil)
KEGG pathway aans04820
Organism: Argentina anserina (silverweed cinquefoil) (Eukaryotes > Plants > Eudicots > Rose family)
Derived from the reference map by orthology, which does not show that the pathway is active here.
Only part of this genome's gene assignments is listed here.
Class: Cellular Processes > Cell motility

Genes
- 126798391: AMP deaminase [K01490; EC 3.5.4.6]
- 126804643: ankyrin-2 [K09255]
- 126797657: F-actin-capping protein subunit alpha [K10364]
- 126785408: probable F-actin-capping protein subunit beta [K10365]
- 126804761: tropomyosin 1 [K10373]
- 126798890: tropomyosin 2 [K10374]
- 126803239: SUN domain-containing protein 1/2 [K19347]
